# Carbohydrate metabolism > nucleotide sugar biosynthesis > UDP-D-glucuronic acid biosynthesis > myo-inositol oxidation pathway (MIOP) > D-glucuronic acid kinase

Organism: Chlamydomonas reinhardtii
Source: MapMan bin assignment (PLAZA 5.0)

Genes assigned to this bin (1):
- CHLRE_02g107600v5 (uncharacterized protein)

Identifier: 3.13.3.2.2
Parent bin: Carbohydrate metabolism > nucleotide sugar biosynthesis > UDP-D-glucuronic acid biosynthesis > myo-inositol oxidation pathway (MIOP)
